Pathway: Thiamine metabolism - Hordeum vulgare subsp. vulgare (domesticated barley)
KEGG pathway hvg00730
Organism: Hordeum vulgare subsp. vulgare (domesticated barley) (Eukaryotes > Plants > Monocots > Grass family)
Genes are placed on KEGG's reference pathway by orthology. The organism may not use every step.
Class: Metabolism > Metabolism of cofactors and vitamins

## Thiamine salvage pathway, HMP/HET => TMP (module M00899, complete in this genome)
Step 1: 5-(2-Hydroxyethyl)-4-methylthiazole => 4-Methyl-5-(2-phosphooxyethyl)thiazole. ATP + 5-(2-Hydroxyethyl)-4-methylthiazole <=> ADP + 4-Methyl-5-(2-phosphooxyethyl)thiazole (R04448, EC 2.7.1.50). Catalysed by hydroxyethylthiazole kinase: 123440838.
Step 2: New starting compound: 4-Amino-5-hydroxymethyl-2-methylpyrimidine => 4-Amino-2-methyl-5-(phosphooxymethyl)pyrimidine. ATP + 4-Amino-5-hydroxymethyl-2-methylpyrimidine <=> ADP + 4-Amino-2-methyl-5-(phosphooxymethyl)pyrimidine (R03471, EC 2.7.1.49). Catalysed by hydroxymethylpyrimidine kinase / phosphomethylpyrimidine kinase / thiamine-phosphate diphosphorylase: 123403434.
Step 3: 4-Amino-2-methyl-5-(phosphooxymethyl)pyrimidine => 4-Amino-5-hydroxymethyl-2-methylpyrimidine diphosphate. ATP + 4-Amino-2-methyl-5-(phosphooxymethyl)pyrimidine <=> ADP + 4-Amino-5-hydroxymethyl-2-methylpyrimidine diphosphate (R04509, EC 2.7.4.7). Catalysed by hydroxymethylpyrimidine kinase / phosphomethylpyrimidine kinase / thiamine-phosphate diphosphorylase: 123403434.
Step 4: 4-Amino-5-hydroxymethyl-2-methylpyrimidine diphosphate + 4-Methyl-5-(2-phosphooxyethyl)thiazole => Thiamin monophosphate. 4-Amino-5-hydroxymethyl-2-methylpyrimidine diphosphate + 4-Methyl-5-(2-phosphooxyethyl)thiazole <=> Diphosphate + Thiamin monophosphate (R03223, EC 2.5.1.3). Catalysed by hydroxymethylpyrimidine kinase / phosphomethylpyrimidine kinase / thiamine-phosphate diphosphorylase: 123403434.

## Thiamine biosynthesis, plants, AIR (+ NAD+) => TMP/thiamine/TPP (module M00897, partly present)
Step 1: Glycine + NAD+ => ADP-5-ethyl-4-methylthiazole-2-carboxylate. Reaction R10685. No gene is listed for this step.
Step 2: ADP-5-ethyl-4-methylthiazole-2-carboxylate => 2-(2-Carboxy-4-methylthiazol-5-yl)ethyl phosphate. Reaction R10711. No gene is listed for this step.
Step 3: New starting compound: Aminoimidazole ribotide => 4-Amino-2-methyl-5-(phosphooxymethyl)pyrimidine. Aminoimidazole ribotide + S-Adenosyl-L-methionine <=> 4-Amino-2-methyl-5-(phosphooxymethyl)pyrimidine + 5'-Deoxyadenosine + L-Methionine + Formate + CO (R03472, EC 4.1.99.17). Catalysed by phosphomethylpyrimidine synthase: 123447067.
Step 4: 4-Amino-2-methyl-5-(phosphooxymethyl)pyrimidine => 4-Amino-5-hydroxymethyl-2-methylpyrimidine diphosphate. Reaction R04509 (123403434), as in step 3 of module M00899.
Step 5: 4-Amino-5-hydroxymethyl-2-methylpyrimidine diphosphate + 2-(2-Carboxy-4-methylthiazol-5-yl)ethyl phosphate => Thiamin monophosphate. 4-Amino-5-hydroxymethyl-2-methylpyrimidine diphosphate + 2-(2-Carboxy-4-methylthiazol-5-yl)ethyl phosphate <=> Thiamin monophosphate + Diphosphate + CO2 (R10712, EC 2.5.1.3). Catalysed by hydroxymethylpyrimidine kinase / phosphomethylpyrimidine kinase / thiamine-phosphate diphosphorylase: 123403434.
Step 6: Thiamin monophosphate => Thiamine. Thiamin monophosphate + H2O <=> Thiamine + Orthophosphate (R02135, EC 3.1.3.100). Catalysed by ribosome biogenesis GTPase / thiamine phosphate phosphatase: 123426517; thiamine phosphate phosphatase / amino-HMP aminohydrolase: 123407340.
Step 7: Thiamine => Thiamin diphosphate. ATP + Thiamine <=> AMP + Thiamin diphosphate (R00619, EC 2.7.6.2). Catalysed by thiamine pyrophosphokinase: 123445342.

## Further reactions
  Thiamin diphosphate => Thiamin monophosphate. Thiamin diphosphate + H2O <=> Thiamin monophosphate + Orthophosphate (R00615, EC 3.6.1.15, 3.6.1.-). Catalysed by nucleoside-triphosphatase: 123449783; ribosome biogenesis GTPase / thiamine phosphate phosphatase: 123426517.
  Thiamin diphosphate => Thiamin triphosphate. Thiamin diphosphate + ADP <=> Thiamin triphosphate + AMP (R11319, EC 2.7.4.3). Catalysed by adenylate kinase: 123395497, 123402418, 123409893, 123410365, 123411168, 123428402, 123449786.
  N-Formyl-4-amino-5-aminomethyl-2-methylpyrimidine => 4-Amino-5-aminomethyl-2-methylpyrimidine. N-Formyl-4-amino-5-aminomethyl-2-methylpyrimidine + H2O <=> 4-Amino-5-aminomethyl-2-methylpyrimidine + Formate (R11313, EC 3.5.1.-). Catalysed by formylaminopyrimidine deformylase / aminopyrimidine aminohydrolase: 123450583.
  4-Amino-5-aminomethyl-2-methylpyrimidine => 4-Amino-5-hydroxymethyl-2-methylpyrimidine. 4-Amino-5-aminomethyl-2-methylpyrimidine + H2O <=> 4-Amino-5-hydroxymethyl-2-methylpyrimidine + Ammonia (R09993, EC 3.5.99.-). Catalysed by formylaminopyrimidine deformylase / aminopyrimidine aminohydrolase: 123450583; thiamine phosphate phosphatase / amino-HMP aminohydrolase: 123407340.
  D-Glyceraldehyde 3-phosphate + Pyruvate => 1-Deoxy-D-xylulose 5-phosphate. Pyruvate + D-Glyceraldehyde 3-phosphate <=> 1-Deoxy-D-xylulose 5-phosphate + CO2 (R05636, EC 2.2.1.7). Catalysed by 1-deoxy-D-xylulose-5-phosphate synthase: 123431353.
  [Enzyme]-cysteine + L-Cysteine => [Enzyme]-S-sulfanylcysteine. [Enzyme]-cysteine + L-Cysteine <=> [Enzyme]-S-sulfanylcysteine + L-Alanine (R07460, EC 2.8.1.7). Catalysed by cysteine desulfurase: 123452432.

## Modules complete in this genome
  Thiamine salvage pathway, HMP/HET => TMP (M00899)
